A KEGG organism pathway
Organism: Mixta intestinalis (Prokaryotes > Bacteria > Enterobacteria > Mixta)
The steps and any description are KEGG's general ones. This genome's genes are matched to them by orthology.

[Reactions]
3-Hydroxyanthranilate => Cinnavalininate. 2 3-Hydroxyanthranilate + 4 Oxygen <=> Cinnavalininate + 2 Superoxide + 2 Hydrogen peroxide + 2 H+ (R02670, EC 1.11.1.6). Catalysed by catalase: katA (C7M51_02074), katE (C7M51_01123).
Indolepyruvate => Indole-3-acetaldehyde. Indolepyruvate <=> Indole-3-acetaldehyde + CO2 (R01974, EC 4.1.1.74). Catalysed by indolepyruvate decarboxylase: ipdC (C7M51_02237).
(Indol-3-yl)acetamide => Indole-3-acetate. (Indol-3-yl)acetamide + H2O <=> Indole-3-acetate + Ammonia (R03096, EC 3.5.1.4). Catalysed by amidase: atzE (C7M51_02419).
2-Oxoadipate => Glutaryl-CoA. 2-Oxoadipate + CoA + NAD+ <=> Glutaryl-CoA + CO2 + NADH + H+ (R01933, EC 1.2.1.-). Catalysed by dihydrolipoyl dehydrogenase: lpdA (C7M51_00052); 2-oxoglutarate dehydrogenase E2 component (dihydrolipoamide succinyltransferase): sucB (C7M51_00570).
Crotonoyl-CoA => (S)-3-Hydroxybutanoyl-CoA. (S)-3-Hydroxybutanoyl-CoA <=> Crotonoyl-CoA + H2O (R03026, EC 4.2.1.17). Catalysed by 3-hydroxyacyl-CoA dehydrogenase / enoyl-CoA hydratase / 3-hydroxybutyryl-CoA epimerase: fadJ (C7M51_02147); 3-hydroxyacyl-CoA dehydrogenase / enoyl-CoA hydratase / 3-hydroxybutyryl-CoA epimerase / enoyl-CoA isomerase: fadB (C7M51_03157).
(S)-3-Hydroxybutanoyl-CoA => Acetoacetyl-CoA. (S)-3-Hydroxybutanoyl-CoA + NAD+ <=> Acetoacetyl-CoA + NADH + H+ (R01975, EC 1.1.1.35). Catalysed by 3-hydroxyacyl-CoA dehydrogenase / enoyl-CoA hydratase / 3-hydroxybutyryl-CoA epimerase: fadJ; 3-hydroxyacyl-CoA dehydrogenase / enoyl-CoA hydratase / 3-hydroxybutyryl-CoA epimerase / enoyl-CoA isomerase: fadB.

The pathway described above: Tryptophan metabolism - Mixta intestinalis
KEGG pathway mint00380
Class: Metabolism > Amino acid metabolism
